Pathway: Bacterial chemotaxis - Actinomadura citrea
KEGG pathway acir02030
Organism: Actinomadura citrea (Prokaryotes > Bacteria > Actinomycetota > Actinomadura)
Genes are placed on KEGG's reference pathway by orthology. The organism may not use every step.
Class: Cellular Processes > Cell motility

[Interactions and regulation (reference wiring, genes placed by orthology)]
  D-Ribose activates OG979_00160 [rbsB]/OG979_01235 [rbsB]/OG979_08020 [rbsB].

[Genes]
  OG979_00160: sugar ABC transporter substrate-binding protein [K10439]
  OG979_01235: substrate-binding domain-containing protein [K10439]
  OG979_08020: ABC transporter substrate-binding protein [K10439]
